Aspergillus ochraceoroseus IBT 24754 v1.0 (Aspoch1)

Carbohydrate-active enzymes of this genome, by CAZy family (JGI protein ids).
Taxonomy ID: 1392256
Lineage: cellular organisms; Eukaryota; Opisthokonta; Fungi; Dikarya; Ascomycota; saccharomyceta; Pezizomycotina; leotiomyceta; Eurotiomycetes; Eurotiomycetidae; Eurotiales; Aspergillaceae; Aspergillus; Aspergillus subgen. Nidulantes; Aspergillus ochraceoroseus
PMID: 29317534
Glycoside Hydrolases (GH) in 193 proteins; GlycosylTransferases (GT) in 91 proteins; Polysaccharide Lyases (PL) in 10 proteins; Carbohydrate Esterases (CE) in 20 proteins; Auxiliary Activitys (AA) in 38 proteins; Carbohydrate-Binding Modules (CBM) in 42 proteins

GH1 (3): 499548; 505460; 508286
GH2 (6): 553896; 558567; 537564; 439936; 457433; 481708
GH3 (10): 525601; 558640; 501106; 454317; 519815; 510324; 489907; 509242; 470895; 50921
GH5 (6): 264841; 516439; 501133; 285796; 445787; 492671
GH5+CBM1 (1): 522278
GH6 (1): 473583
GH7 (2): 532234; 500970
GH7+CBM1 (2): 431326; 517922
GH10 (2): 469889; 506547
GH11 (1): 427717
GH11+CBM1 (2): 527131; 536559
GH12 (1): 430638
GH13 (8): 434626; 528594; 508729; 505923; 501359; 309285; 534054; 437991
GH13+CBM20 (1): 503862
GH13+GH133 (1): 431727
GH13+GT5 (2): 501355; 558951
GH15 (1): 497604
GH15+CBM20 (1): 436591
GH16 (11): 515417; 459746; 466291; 431004; 148206; 482824; 526505; 534175; 226711; 523584; 408780
GH17 (5): 436780; 498381; 535086; 529699; 513064
GH18 (5): 243472; 523855; 455232; 493326; 500657
GH18+CBM18+GH18 (2): 545661; 435786
GH18+GH45 (1): 409176
GH20 (1): 519906
GH25 (2): 516453; 505514
GH28 (7): 488933; 453786; 515167; 443178; 492738; 559276; 518256
GH30 (1): 507125
GH31 (6): 436529; 552976; 487411; 513260; 269223; 491269
GH32 (1): 560664
GH35 (2): 529889; 510530
GH36 (2): 228750; 512839
GH37 (1): 511649
GH38 (1): 504855
GH43 (8): 553899; 459330; 553165; 191604; 553693; 503147; 90221; 493834
GH43+CBM91 (2): 519037; 501904
GH43+CBMnc (1): 529819
GH45 (1): 496101
GH45+CBM1 (1): 505424
GH47 (5): 464859; 482374; 478195; 431416; 426760
GH51 (4): 499024; 537319; 558192; 436124
GH53 (1): 536355
GH54+CBM42 (1): 522573
GH55 (2): 435541; 507769
GH55+GHnc (1): 481724
GH63 (1): 518235
GH65+CBMnc (1): 473090
GH67 (1): 224998
GH71 (5): 425632; 528131; 498027; 509505; 451023
GH71+CBM24+CBM24+CBM24+CBM24 (1): 424640
GH72 (3): 499769; 502064; 492136
GH72+CBM43 (3): 518578; 493870; 468443
GH74+CBM1 (1): 496104
GH75 (3): 436784; 533502; 498400
GH76 (4): 559887; 517355; 500103; 476034
GH78 (3): 433833; 527351; 481539
GH79 (1): 535894
GH81 (1): 432895
GH89 (1): 554948
GH92 (6): 453228; 443510; 121722; 504759; 489765; 541478
GH93 (2): 426288; 436553
GH95 (1): 515463
GH95+GH1 (1): 467991
GH105 (1): 502514
GH114 (1): 512303
GH125 (1): 505017
GH128 (1): 501291
GH130 (1): 498754
GH131 (1): 460212
GH132 (2): 491465; 512041
GH135 (1): 446131
GH135+GH135 (1): 519588
GH154 (1): 494419
GHnc (5): 107767; 423563; 470651; 529297; 533931
GHnc+CBM50 (1): 484891
GT1 (7): 558981; 470219; 558835; 490239; 543946; 525244; 469539
GT2 (11): 496768; 503141; 489137; 492316; 498322; 509822; 462678; 456287; 521854; 502402; 492801
GT3 (1): 509623
GT4 (7): 455738; 475126; 505400; 446020; 536663; 469002; 505304
GT8 (3): 501177; 488939; 508876
GT15 (3): 75279; 81361; 436735
GT20 (3): 504004; 524772; 524729
GT21 (1): 465921
GT22 (4): 507812; 506282; 427956; 444338
GT24 (1): 490224
GT31 (3): 443262; 430035; 504099
GT32 (7): 528786; 442226; 554903; 512861; 87860; 502201; 509856
GT33 (1): 464424
GT34 (2): 449643; 502175
GT35 (1): 491204
GT39 (3): 508810; 437932; 428231
GT41 (1): 169454
GT48 (2): 504075; 352326
GT50 (1): 500939
GT57 (2): 467018; 477327
GT58 (1): 428333
GT59 (1): 510633
GT62 (3): 107504; 506434; 516936
GT66 (1): 496957
GT69 (2): 498762; 502267
GT71 (2): 498692; 511213
GT76 (1): 411436
GT90 (3): 531848; 515265; 433715
GTnc (11): 441404; 455432; 502200; 437167; 547930; 412465; 556794; 472569; 468550; 500703; 503811
PL1 (5): 127887; 460120; 553932; 516079; 520548
PL3 (2): 559363; 492223
PL4 (2): 550252; 481919
PL9 (1): 508527
CE4 (2): 497318; 415441
CE5 (5): 481787; 438940; 525824; 523726; 448818
CE8 (2): 480213; 435776
CE8+CE8+CE8+CE8 (1): 434694
CE8+GH28 (1): 547569
CE9 (1): 448129
CE16 (2): 546689; 439380
CEnc (4): 457358; 505426; 510240; 470786
AA1 (9): 514909; 438122; 440866; 507138; 431074; 509566; 504307; 444000; 532387
AA2 (2): 428424; 503950
AA3 (12): 473028; 462857; 512840; 523221; 496921; 446413; 554501; 435924; 439084; 437936; 481835; 432516
AA6 (1): 499981
AA7 (1): 488890
AA8+AA3 (1): 519267
AA9 (4): 450328; 502922; 432863; 437723
AA9+CBM1 (2): 502520; 513084
AA11 (2): 246081; 491570
AA16 (1): 474793
AAnc (2): 461958; 553048
CBM14 (1): 527622
CBM18+CBM18 (1): 514359
CBM18+CBM18+GH18 (2): 515290; 556936
CBM18+CE4+CBM18 (1): 520428
CBM18+GH16 (1): 426202
CBM18+GH18 (1): 524620
CBM21 (1): 497686
CBM48 (2): 495116; 435432
CBM48+GH13 (1): 450445
CBM50 (3): 533255; 558571; 535721
CBM50+CBM50 (1): 461335
CBM50+CBM50+CBM50+CBM50+CBM50 (1): 524707
CBM50+GH18 (1): 480696
CBM63 (1): 509807
CBM87+CE18 (1): 446142